Cholesterol biosynthesis II (via 24,25-dihydrolanosterol)

Organism: Secale cereale
Source: Plant Reactome R-SCR-1119286; GO: obsolete cholesterol biosynthetic process via 24,25-dihydrolanosterol (GO:0033488)

Inferred computationally, by protein orthology, from the curated rice pathway; names of forms and residue numbers follow that pathway's proteins.

Parent pathway: Fatty acid and lipid metabolism

Steps, following the curated links (steps without a link are placed after those that make their inputs):

(1) 4,4-dimethyl-5alpha-cholesta-8-en-3-beta-ol+O2+NAD(P)H->4alpha-hydroxymethyl-4beta-methyl-5alpha-cholesta-8-en-3beta-ol+H2O+NAD(P)+
Reaction: 4,4-dimethyl-5alpha-cholesta-8-en-3-beta-ol + O2 + NAD(P)H → 4alpha-hydroxymethyl-4beta-methyl-5alpha-cholesta-8-en-3beta-ol + H2O + NAD(P)+
Location: cytosol
Enzyme or catalyst: SECCE4Rv1G0231860, C-4 methylsterol oxidase activity (EC 1.14.18.9)
Where:
  NAD(P)H = any of NADH, NADPH
  NAD(P)+ = any of NAD+, NADP+
Next: step 2

(2) 4alpha-hydroxymethyl-4beta-methyl-5alpha-cholesta-8-en-3beta-ol+O2+NAD(P)H->4alpha-formyl-4beta-methyl-5alpha-cholesta-8-en-3beta-ol+H2O+NAD(P)+
Reaction: 4alpha-hydroxymethyl-4beta-methyl-5alpha-cholesta-8-en-3beta-ol + O2 + NAD(P)H → 4alpha-formyl-4beta-methyl-5alpha-cholesta-8-en-3beta-ol + H2O + NAD(P)+
Location: cytosol
Enzyme or catalyst: SECCE4Rv1G0231860, C-4 methylsterol oxidase activity (EC 1.14.18.9)
Next: step 3

(3) 4alpha-formyl-4beta-methyl-5alpha-cholesta-8-en-3beta-ol+O2+NAD(P)H->4alpha-carboxy-4beta-methyl-5alpha-cholesta-8-en-3beta-ol+H2O+NAD(P)+
Reaction: 4alpha-formyl-4beta-methyl-5alpha-cholesta-8-en-3beta-ol + O2 + NAD(P)H → 4alpha-carboxy-4beta-methyl-5alpha-cholesta-8-en-3beta-ol + H2O + NAD(P)+
Location: cytosol
Enzyme or catalyst: SECCE4Rv1G0231860, C-4 methylsterol oxidase activity (EC 1.14.18.9)

(4) 4alpha-methyl-cholesta-8-enol+O2+NAD(P)H->4alpha-hydroxymethyl-5alpha-cholesta-8-en-3beta-ol+H2O+NAD(P)+
Reaction: 4alpha-methyl-cholesta-8-enol + O2 + NAD(P)H → 4alpha-hydroxymethyl-5alpha-cholesta-8-en-3beta-ol + H2O + NAD(P)+
Location: cytosol
Enzyme or catalyst: SECCE4Rv1G0231860, C-4 methylsterol oxidase activity (EC 1.14.18.9)
Next: step 5

(5) 4alpha-hydroxymethyl-5alpha-cholesta-8-en-3beta-ol+O2+NAD(P)H->4alpha-formyl-5alpha-cholesta-8-en-3beta-ol+H2O+NAD(P)+
Reaction: 4alpha-hydroxymethyl-5alpha-cholesta-8-en-3beta-ol + O2 + NAD(P)H → 4alpha-formyl-5alpha-cholesta-8-en-3beta-ol + H2O + NAD(P)+
Location: cytosol
Enzyme or catalyst: SECCE4Rv1G0231860, C-4 methylsterol oxidase activity (EC 1.14.18.9)
Next: step 6

(6) 4alpha-formyl-5alpha-cholesta-8-en-3beta-ol+O2+NAD(P)H->4alpha-carboxy-5alpha-cholesta-8-en-3beta-ol+H2O+NAD(P)+
Reaction: 4alpha-formyl-5alpha-cholesta-8-en-3beta-ol + O2 + NAD(P)H → 4alpha-carboxy-5alpha-cholesta-8-en-3beta-ol + H2O + NAD(P)+
Location: cytosol
Enzyme or catalyst: SECCE4Rv1G0231860, C-4 methylsterol oxidase activity (EC 1.14.18.9)

(7) Farnesyl-diphosphate farnesyltransferase
Reaction: FAPP → PPi + PSQPP
Location: cytosol
Enzyme or catalyst: SECCE5Rv1G0361770, obsolete farnesyl-diphosphate farnesyltransferase activity (EC 2.5.1.21)
Where:
  FAPP = 2-trans,6-trans-farnesyl diphosphate(3-)
  PSQPP = presqualene diphosphate
Next: step 8

(8) presqualene diphosphate+NAD(P)H->squalene+NAD(P)++diphosphate
Reaction: PSQPP + NAD(P)H → SQNE + NAD(P)+ + PPi
Location: cytosol
Enzyme or catalyst: SECCE5Rv1G0361770, obsolete farnesyl-diphosphate farnesyltransferase activity (EC 2.5.1.21)
Where:
  SQNE = squalene

(9) zymostenol->lathosterol
Reaction: ZSOL → lathosterol
Location: cytosol
Enzyme or catalyst: SECCE3Rv1G0157040, cholestenol delta-isomerase activity (EC 5.3.3.5)
Where:
  ZSOL = zymosterol
  lathosterol = 5alpha-cholest-7-en-3beta-ol

Participating genes (3): SECCE3Rv1G0157040, SECCE4Rv1G0231860, SECCE5Rv1G0361770